Organism: Bacillus methanolicus MGA3. Proteins placed by automatic annotation (unreviewed entries).

Sub-pathway: S-adenosylmethioninamine from S-adenosyl-L-methionine
Step 1 of 1: adenosylmethionine decarboxylase (EC 4.1.1.50). Genes: speH (BMMGA3_13000, I3ECL5)
  S-adenosyl-L-methionine + H(+) = S-adenosyl 3-(methylsulfanyl)propylamine + CO2 [RHEA:15981]

Pathway: S-adenosylmethioninamine biosynthesis (amine and polyamine biosynthesis) in Bacillus methanolicus MGA3.
